Organism: Jiangella alkaliphila. Proteins placed by automatic annotation (unreviewed entries).

Sub-pathway: carbamoyl phosphate from L-arginine
Step 1 of 2: arginine deiminase (EC 3.5.3.6). Genes: arcA (SAMN04488563_0951, A0A1H2HBQ7)
  L-arginine + H2O = L-citrulline + NH4(+) [RHEA:19597]

Pathway: L-arginine degradation via ADI pathway (amino-acid degradation) in Jiangella alkaliphila.
